One subsystem of AGORA2 Lactobacillus fermentum F 6, a genome-scale metabolic model of Lactobacillus fermentum F 6, version 2.01: 3 reactions and 3 genes.
Reactions are grouped by the subsystem they have in other AGORA2 strains.

1. 6-phospho-3-hexuloisomerase, EC 5.3.1.27
   D-arabino-6-Phospho-hex-3-ulose <=> D-Fructose 6-phosphate  (cytoplasm)
   Genes: WP_015639580.1

2. alpha,beta-Dihydroxyethyl-TPP:formaldehyde glycolaldehydetransferase
   alpha,beta-Dihydroxyethyl-ThDP + formaldehyde <=> glycerone + H+ + Thiamine diphosphate  (cytoplasm)
   Genes: WP_015639046.1 or WP_015639494.1

3. D-Xylulose-5-phosphate:formaldehyde glycolaldehydetransferase
   formaldehyde + D-xylulose 5-phosphate(2-) <=> glycerone + Glyceraldehyde 3-phosphate  (cytoplasm)
   Genes: WP_015639046.1 or WP_015639494.1

Genes: WP_015639580.1, WP_015639046.1, WP_015639494.1

Subsystem: Methane metabolism